7-cyano-7-deazaguanine biosynthesis in Sphingopyxis witflariensis

Class: Purine metabolism. Proteins placed by automatic annotation (unreviewed entries).

Member: 7-carboxy-7-deazaguanine synthase (EC 4.3.99.3). Genes: queE (CDQ91_00675, A0A246K535)
  6-carboxy-5,6,7,8-tetrahydropterin + H(+) = 7-carboxy-7-carbaguanine + NH4(+) [RHEA:27974]
Member: 7-cyano-7-deazaguanine synthase (EC 6.3.4.20). Genes: queC (CDQ91_00680, A0A246K4R1)
  7-carboxy-7-carbaguanine + NH4(+) + 2 ATP = 7-cyano-7-carbaguanine + 2 AMP + 2 diphosphate + 2 H(+) [RHEA:27982]
